Agmatine biosynthesis in Nostoc minutum NIES-26

Class: Amine and polyamine biosynthesis. Proteins placed by automatic annotation (unreviewed entries).

Sub-pathway: agmatine from L-arginine
Step 1 of 1: arginine decarboxylase (EC 4.1.1.19). Genes: speA (A6770_08935, A0A367RXD3)
  L-arginine + H(+) = agmatine + CO2 [RHEA:17641]
